A KEGG organism pathway
Organism: Agrobacterium leguminum (Prokaryotes > Bacteria > Alphaproteobacteria > Agrobacterium)
Genes are placed on KEGG's reference pathway by orthology. The organism may not use every step.

Reaction sequence 1 (genes listed for only part of it)
1) Chorismate <=> 4-Hydroxybenzoate. Reaction R01302. No gene is listed for this step.
2) 4-Hydroxybenzoate + all-trans-Polyprenyl diphosphate => 4-Hydroxy-3-polyprenylbenzoate. all-trans-Polyprenyl diphosphate + 4-Hydroxybenzoate <=> 4-Hydroxy-3-polyprenylbenzoate + Diphosphate (R05000, EC 2.5.1.39). Catalysed by 4-hydroxybenzoate polyprenyltransferase: ubiA (CFBP4996_01555).
3) 4-Hydroxy-3-polyprenylbenzoate => 2-Polyprenylphenol. 2-Polyprenylphenol + CO2 <=> 4-Hydroxy-3-polyprenylbenzoate (R04985, EC 4.1.1.98). Catalysed by 4-hydroxy-3-polyprenylbenzoate decarboxylase: CFBP4996_23245; flavin prenyltransferase: CFBP4996_23240.
4) 2-Polyprenylphenol => 2-Polyprenyl-6-hydroxyphenol. Reaction R08768. No gene is listed for this step.
5) 2-Polyprenyl-6-hydroxyphenol => 2-Polyprenyl-6-methoxyphenol. 2-Polyprenyl-6-hydroxyphenol + S-Adenosyl-L-methionine <=> 2-Polyprenyl-6-methoxyphenol + S-Adenosyl-L-homocysteine (R08769, EC 2.1.1.222). Catalysed by 2-polyprenyl-6-hydroxyphenyl methylase / 3-demethylubiquinone-9 3-methyltransferase: ubiG (CFBP4996_17160).
6) 2-Polyprenyl-6-methoxyphenol => 2-Methoxy-6-all-trans-polyprenyl-1,4-benzoquinol. 2-Polyprenyl-6-methoxyphenol + Oxygen <=> 2-Methoxy-6-all-trans-polyprenyl-1,4-benzoquinol + H2O (R12658, EC 1.14.13.-). Catalysed by 2-octaprenyl-6-methoxyphenol hydroxylase: CFBP4996_07305, CFBP4996_12590.
7) 2-Methoxy-6-all-trans-polyprenyl-1,4-benzoquinol => 5-Methoxy-2-methyl-3-(all-trans-polyprenyl)benzene-1,4-diol. S-Adenosyl-L-methionine + 2-Methoxy-6-all-trans-polyprenyl-1,4-benzoquinol <=> S-Adenosyl-L-homocysteine + 5-Methoxy-2-methyl-3-(all-trans-polyprenyl)benzene-1,4-diol (R09737, EC 2.1.1.201). Catalysed by demethylmenaquinone methyltransferase / 2-methoxy-6-polyprenyl-1,4-benzoquinol methylase: ubiE (CFBP4996_14520).
8) 5-Methoxy-2-methyl-3-(all-trans-polyprenyl)benzene-1,4-diol => 3-Demethylubiquinol. 5-Methoxy-2-methyl-3-(all-trans-polyprenyl)benzene-1,4-diol + Reduced acceptor + Oxygen <=> 3-Demethylubiquinol + Acceptor + H2O (R12067, EC 1.14.99.60). Catalysed by 3-demethoxyubiquinol 3-hydroxylase: CFBP4996_02355.
9) 3-Demethylubiquinol => Ubiquinol. S-Adenosyl-L-methionine + 3-Demethylubiquinol <=> S-Adenosyl-L-homocysteine + Ubiquinol (R12657, EC 2.1.1.64). Catalysed by 2-polyprenyl-6-hydroxyphenyl methylase / 3-demethylubiquinone-9 3-methyltransferase: ubiG.

Further reactions
* Chorismate <=> Isochorismate (R01717, EC 5.4.4.2). Catalysed by isochorismate synthase: CFBP4996_23350.
* Demethylmenaquinol => Menaquinol. Demethylmenaquinol + S-Adenosyl-L-methionine <=> Menaquinol + S-Adenosyl-L-homocysteine (R09736, EC 2.1.1.163). Catalysed by demethylmenaquinone methyltransferase / 2-methoxy-6-polyprenyl-1,4-benzoquinol methylase: ubiE.
* Phylloquinone => Phylloquinol. Phylloquinone + NADH + H+ <=> Phylloquinol + NAD+ (R03816, EC 1.6.5.2). Catalysed by NAD(P)H dehydrogenase (quinone): wrbA (CFBP4996_27925), wrbA (CFBP4996_06970).
* Links 2-Polyprenyl-3-methyl-6-methoxy-1,4-benzoquinone and 2-Polyprenyl-3-methyl-5-hydroxy-6-methoxy-1,4-benzoquinone. 2-Polyprenyl-3-methyl-6-methoxy-1,4-benzoquinone + Reduced acceptor + Oxygen <=> 2-Polyprenyl-3-methyl-5-hydroxy-6-methoxy-1,4-benzoquinone + Acceptor + H2O (R08775, EC 1.14.13.-). Catalysed by 3-demethoxyubiquinol 3-hydroxylase: CFBP4996_02355.
* Menaquinone => Menaquinol. Menaquinone + H+ + NADH <=> Menaquinol + NAD+ (R02964, EC 1.6.5.2). Catalysed by NAD(P)H dehydrogenase (quinone): wrbA.
* 2-Polyprenyl-6-methoxyphenol + Oxygen <=> 2-Polyprenyl-6-methoxy-1,4-benzoquinone + H2O (R08773, EC 1.14.13.-). Catalysed by 2-octaprenyl-6-methoxyphenol hydroxylase: CFBP4996_07305, CFBP4996_12590.
* 2-Polyprenyl-6-methoxy-1,4-benzoquinone + S-Adenosyl-L-methionine <=> 2-Polyprenyl-3-methyl-6-methoxy-1,4-benzoquinone + S-Adenosyl-L-homocysteine (R08774). Catalysed by demethylmenaquinone methyltransferase / 2-methoxy-6-polyprenyl-1,4-benzoquinol methylase: ubiE.

Name of this pathway: Ubiquinone and other terpenoid-quinone biosynthesis - Agrobacterium leguminum
KEGG pathway aleg00130
Class: Metabolism > Metabolism of cofactors and vitamins
